Organism: Triticum dicoccoides
Source: MapMan bin assignment (PLAZA 5.0)

Genes assigned to this bin (2):
- TRIDC2AG029070
- TRIDC2BG032730

MapMan bin: Carbohydrate metabolism > gluconeogenesis > pyruvate orthophosphate dikinase activity > regulatory pyruvate orthophosphate dikinase kinase
Identifier: 3.10.2.2
Parent bin: Carbohydrate metabolism > gluconeogenesis > pyruvate orthophosphate dikinase activity
